A KEGG organism pathway
Organism: Medicago truncatula (barrel medic) (Eukaryotes > Plants > Eudicots > Pea family)
The steps and any description are KEGG's general ones. This genome's genes are matched to them by orthology.

[Genes]
  11420883: dynamin-2B [K01528; EC 3.6.5.5]
  25494375: dynamin-2B isoform X2 [K01528; EC 3.6.5.5]
  11421840: rac-like GTP-binding protein RHO1 [K04392]
  11436245: rac-like GTP-binding protein ARAC7 [K04392]
  11438687: rac-like GTP-binding protein RHO1 [K04392]
  11445417: rac-like GTP-binding protein RAC1 [K04392]
  25487731: rac-like GTP-binding protein RAC2 [K04392]
  25489548: rac-like GTP-binding protein ARAC8 [K04392]
  25493052: rac-like GTP-binding protein RAC13 [K04392]
  11408658: clathrin heavy chain 1 [K04646]
  11411271: clathrin heavy chain 1 [K04646]
  11420719: clathrin heavy chain 2 [K04646]
  25490931: clathrin heavy chain 1 [K04646]
  25485638: actin-related protein 2/3 complex subunit 5A isoform X1 [K05754]
  25500028: actin-related protein 2/3 complex subunit 5A [K05754]
  11426571: actin-related protein 2/3 complex subunit 4 [K05755]
  11437771: actin-related protein 2/3 complex subunit 3 isoform X1 [K05756]
  11443510: actin-related protein 2/3 complex subunit 1B [K05757]
  11418544: actin-related protein 2/3 complex subunit 2A [K05758]
  25483028: actin-related protein 2/3 complex subunit 2B [K05758]
  11410390: DNA polymerase zeta processivity subunit [K13728]
  25497745: actin-related protein 2 [K17260]
  25501823: actin-related protein 3 [K18584]

This pathway is Bacterial invasion of epithelial cells - Medicago truncatula (barrel medic).
KEGG pathway mtr05100
Class: Human Diseases > Infectious disease: bacterial
